Pathway: Glyoxylate and dicarboxylate metabolism - Echinicola soli
KEGG pathway echi00630
Organism: Echinicola soli (Prokaryotes > Bacteria > Bacteroidota > Echinicola)
Projected from a reference pathway through KEGG orthologs, so not all of it need apply to this organism.
Only part of this genome's gene assignments is listed here.
Class: Metabolism > Carbohydrate metabolism

Glyoxylate cycle (module M00012, partly present)
1. Acetyl-CoA + Oxaloacetate <=> Citrate. Citrate + CoA <=> Acetyl-CoA + H2O + Oxaloacetate (R00351, EC 2.3.3.1). Catalysed by citrate synthase: FKX85_14435.
2. Citrate <=> cis-Aconitate. Citrate <=> cis-Aconitate + H2O (R01325, EC 4.2.1.3). Catalysed by aconitate hydratase: FKX85_12115, acnA (FKX85_18950).
3. cis-Aconitate <=> Isocitrate. Isocitrate <=> cis-Aconitate + H2O (R01900, EC 4.2.1.3). Catalysed by aconitate hydratase: FKX85_12115, acnA.
4. Isocitrate => Glyoxylate. Reaction R00479.
5. Acetyl-CoA + Glyoxylate => (S)-Malate. Reaction R00472 or R00473 then R10612.
6. (S)-Malate <=> Oxaloacetate. (S)-Malate + NAD+ <=> Oxaloacetate + NADH + H+ (R00342, EC 1.1.1.37). Catalysed by malate dehydrogenase: mdh (FKX85_09870).

Propanoyl-CoA metabolism, propanoyl-CoA => succinyl-CoA (module M00741, partly present)
1. Propanoyl-CoA => (S)-Methylmalonyl-CoA. ATP + Propanoyl-CoA + HCO3- <=> ADP + Orthophosphate + (S)-Methylmalonyl-CoA (R01859, EC 6.4.1.3). Catalysed by propionyl-CoA carboxylase beta subunit: FKX85_00775.
2. (S)-Methylmalonyl-CoA => (R)-Methylmalonyl-CoA. (R)-Methylmalonyl-CoA <=> (S)-Methylmalonyl-CoA (R02765, EC 5.1.99.1). Catalysed by methylmalonyl-CoA/ethylmalonyl-CoA epimerase: mce (FKX85_00435).
3. (R)-Methylmalonyl-CoA <=> Succinyl-CoA (R00833, EC 5.4.99.2). Catalysed by methylmalonyl-CoA mutase: scpA (FKX85_21355), FKX85_21360.

Further reactions
Acetyl-CoA => Acetoacetyl-CoA. 2 Acetyl-CoA <=> CoA + Acetoacetyl-CoA (R00238, EC 2.3.1.9). Catalysed by acetyl-CoA C-acetyltransferase: FKX85_05710, FKX85_17450.
(2S)-Ethylmalonyl-CoA <=> (2R)-Ethylmalonyl-CoA (R09979, EC 5.1.99.1). Catalysed by methylmalonyl-CoA/ethylmalonyl-CoA epimerase: mce.
Hydrogen peroxide => Oxygen. 2 Hydrogen peroxide <=> Oxygen + 2 H2O (R00009, EC 1.11.1.6). Catalysed by catalase: FKX85_15440.
Glycine => L-Serine. 5,10-Methylenetetrahydrofolate + Glycine + H2O <=> Tetrahydrofolate + L-Serine (R00945, EC 2.1.2.1). Catalysed by glycine hydroxymethyltransferase: FKX85_04450.
Hydroxypyruvate => D-Glycerate. D-Glycerate + NAD+ <=> Hydroxypyruvate + NADH + H+ (R01388, EC 1.1.1.81). Catalysed by glyoxylate/hydroxypyruvate reductase: FKX85_16105.
Hydroxypyruvate => D-Glycerate. D-Glycerate + NADP+ <=> Hydroxypyruvate + NADPH + H+ (R01392, EC 1.1.1.79, 1.1.1.81). Catalysed by glyoxylate/hydroxypyruvate reductase: FKX85_16105.
Glycine => Ammonia. Glycine + Tetrahydrofolate + NAD+ <=> 5,10-Methylenetetrahydrofolate + Ammonia + CO2 + NADH + H+ (R01221, EC 1.4.1.27). Catalysed by glycine cleavage system P protein (glycine dehydrogenase): gcvP (FKX85_03360); dihydrolipoyl dehydrogenase: lpdA (FKX85_03480), lpdA (FKX85_21025); glycine cleavage system T protein (aminomethyltransferase): gcvT (FKX85_00445); glycine cleavage system H protein: gcvH (FKX85_19155).
Glycolate <=> Glyoxylate. Glycolate + NADP+ <=> Glyoxylate + NADPH + H+ (R00465, EC 1.1.1.79). Catalysed by glyoxylate/hydroxypyruvate reductase: FKX85_16105.
L-Glutamate => L-Glutamine. ATP + L-Glutamate + Ammonia <=> ADP + Orthophosphate + L-Glutamine (R00253, EC 6.3.1.2). Catalysed by glutamine synthetase: FKX85_11135.
Hydroxypyruvate <=> 2-Hydroxy-3-oxopropanoate (R01394, EC 5.3.1.22). Catalysed by hydroxypyruvate isomerase: FKX85_08990, FKX85_14705.
D-Glycerate => 2-Phospho-D-glycerate. D-Glycerate + ATP <=> 2-Phospho-D-glycerate + ADP (R08572, EC 2.7.1.165). Catalysed by glycerate 2-kinase: FKX85_18900.
Acetate => Acetyl-CoA. ATP + Acetate + CoA <=> AMP + Diphosphate + Acetyl-CoA (R00235, EC 6.2.1.1). Catalysed by acetyl-CoA synthetase: acs (FKX85_04030).
4-Hydroxy-2-oxoglutarate <=> Pyruvate + Glyoxylate (R00470, EC 4.1.3.42). Catalysed by 2-dehydro-3-deoxyphosphogluconate aldolase / (4S)-4-hydroxy-2-oxoglutarate aldolase: FKX85_15225, FKX85_17750.
N-Formylderivatives => Formate. 10-Formyltetrahydrofolate + H2O <=> Formate + Tetrahydrofolate (R00944, EC 3.5.1.10). Catalysed by formyltetrahydrofolate deformylase: purU (FKX85_07355).

Modules complete in this genome
Glycine cleavage system (M00621)
